PEHO syndrome
Mus musculus, Rat Genome Database disease ontology annotations

A brain disease that is characterized by extreme cerebellar atrophy due to almost total granule neuron loss.

Identifier: DOID:0080539
Synonyms: infantile cerebellooptic atrophy; PEHO; progressive encephalopathy with edema, hypsarrhythmia, and optic atrophy
Parent terms: is a West syndrome; is a neurodegenerative disease; is a brain edema; is a optic atrophy
Evidence codes: ISO sequence orthology

Genes annotated directly (3):
- Igf1 (insulin-like growth factor 1): ISO PMID:11701291
- Kif1a (kinesin family member 1A): ISO from ClinVar PMID:25265257
- Znhit3 (zinc finger, HIT type 3): ISO from CTD; ISO from OMIM; ISO from ClinVar PMID:25741868
